Mycobactin biosynthesis in Tsukamurella paurometabola DSM 20162

Class: Siderophore biosynthesis. Proteins placed by automatic annotation (unreviewed entries).

Other members. Genes: Tpau_3987 (D5UN63), Tpau_3693 (D5UY34), Tpau_4319 (D5UZ33), Tpau_4320 (D5UZ34), Tpau_4324 (D5UZ38), Tpau_4326 (D5UZ40)
